Organism: Populus trichocarpa
Source: MapMan bin assignment (PLAZA 5.0)

Genes assigned to this bin (2):
- Potri.004G090732
- Potri.010G096550

MapMan bin: Enzyme classification > EC_6 ligases > EC_6.1 ligase forming carbon-oxygen bond
Identifier: 50.6.1
Parent bin: Enzyme classification > EC_6 ligases
